# RNA polymerase - Deinococcus proteolyticus
KEGG pathway dpt03020
Organism: Deinococcus proteolyticus (Prokaryotes > Bacteria > Deinococcota > Deinococcus)
The steps and any description are KEGG's general ones. This genome's genes are matched to them by orthology.
Class: Genetic Information Processing > Transcription

Genes:
  Deipr_0792: DNA-directed RNA polymerase subunit beta [K03043; EC 2.7.7.6]
  Deipr_0791: DNA-directed RNA polymerase subunit beta' [K03046; EC 2.7.7.6]
  Deipr_0422: DNA-directed RNA polymerase subunit alpha [K03040; EC 2.7.7.6]
  Deipr_1571: DNA-directed RNA polymerase subunit omega [K03060; EC 2.7.7.6]
